MapMan bin: Coenzyme metabolism
Species: Ceratophyllum demersum
Database: MapMan bin assignment (PLAZA 5.0)
Identifier: 7
Child terms with annotated genes: Coenzyme metabolism > molybdenum cofactor biosynthesis (9); Coenzyme metabolism > FMN/FAD biosynthesis (17); Coenzyme metabolism > iron-sulfur cluster assembly machinery (58); Coenzyme metabolism > tetrapyrrol biosynthesis (39); Coenzyme metabolism > chlorophyll metabolism (50); Coenzyme metabolism > phylloquinone biosynthesis (8); Coenzyme metabolism > lipoic acid biosynthesis (2); Coenzyme metabolism > thiamine pyrophosphate biosynthesis (11); Coenzyme metabolism > S-adenosyl methionine (SAM) cycle (8); Coenzyme metabolism > coenzyme A biosynthesis (11); Coenzyme metabolism > tetrahydrofolate metabolism (28); Coenzyme metabolism > biotin biosynthesis (4); Coenzyme metabolism > pyridoxalphosphate biosynthesis (4); Coenzyme metabolism > prenylquinone biosynthesis (21); Coenzyme metabolism > NAD/NADP biosynthesis (14)

Coenzyme metabolism > molybdenum cofactor biosynthesis (9):
CDE02G2133 CDE02G3212 CDE02G3733 CDE04G1472 CDE06G1615 CDE06G1918 CDE10G0236 CDE10G0916 CDE11G0405

Coenzyme metabolism > FMN/FAD biosynthesis (17):
CDE02G1461 CDE06G2119 CDE10G0588 CDE02G2404 CDE03G0373 CDE02G4670 CDE06G1453 CDE02G0053 CDE02G0464 CDE09G0666 CDE09G0590 CDE09G0563 CDE05G2791 CDE09G0727 CDE04G1293 CDE05G3244 CDE05G1067

Coenzyme metabolism > iron-sulfur cluster assembly machinery (58):
CDE06G2677, CDE02G3181, CDE07G0521, CDE02G1131, CDE05G2905, CDE12G0365, CDE05G2069, CDE11G1107, CDE11G0536, CDE11G1138, CDE02G0474, CDE07G0300, CDE05G1904, CDE12G0687, CDE04G1995, CDE07G0634, CDE05G1735, CDE05G0161, CDE04G2267, CDE05G1834, CDE01G0270, CDE02G2935, CDE07G1259, CDE07G0546, CDE08G1288,
CDE08G0455, CDE08G1347, CDE04G1901, CDE05G2273, CDE02G1488, CDE06G1636, CDE06G0765, CDE09G1335, CDE05G1289, CDE10G0817, CDE02G3384, CDE12G0650, CDE05G0483, CDE02G2967, CDE05G2530, CDE06G1524, CDE05G2817, CDE04G2826, CDE06G1065, CDE02G4530, CDE08G1218, CDE04G2475, CDE04G2246, CDE04G3180, CDE02G3328,
CDE07G1672, CDE10G0484, CDE09G0293, CDE04G0986, CDE09G0216, CDE02G0161, CDE06G2681, CDE04G2679

Coenzyme metabolism > tetrapyrrol biosynthesis (39):
- CDE02G0797
- CDE02G1455
- CDE02G1684
- CDE02G2123
- CDE02G4266
- CDE04G0878
- CDE04G0939
- CDE04G1218
- CDE04G2759
- CDE04G3057
- CDE04G3352
- CDE05G0150
- CDE05G0189
- CDE05G0520
- CDE05G1398
- CDE05G1536
- CDE05G1664
- CDE05G1859
- CDE05G1944
- CDE05G2024
- CDE05G2107
- CDE05G3126
- CDE05G3156
- CDE06G0251
- CDE06G0683
- CDE06G1227
- CDE06G1714
- CDE06G2564
- CDE06G2652
- CDE06G2800
- CDE07G0495
- CDE09G0814
- CDE09G1214
- CDE10G0179
- CDE10G0258
- CDE10G1335
- CDE11G0020
- CDE11G0173
- CDE12G0570

Coenzyme metabolism > chlorophyll metabolism (50):
CDE02G1591 CDE10G1105 CDE05G3570 CDE09G0146 CDE04G1563 CDE08G0464 CDE05G3627 CDE02G3649 CDE02G4293 CDE04G1383 CDE05G3068 CDE02G2354 CDE03G0015 CDE09G0604 CDE02G0342 CDE07G1118 CDE05G2234 CDE06G1816 CDE05G3263 CDE08G1132 CDE04G2983 CDE06G0385 CDE07G0315 CDE01G0453 CDE07G0908
CDE08G0537 CDE04G0673 CDE08G0265 CDE02G0712 CDE07G1921 CDE11G0769 CDE02G2392 CDE07G1353 CDE08G1616 CDE07G0141 CDE04G1685 CDE02G3886 CDE08G1676 CDE04G1206 CDE11G0693 CDE05G3536 CDE06G1807 CDE09G0764 CDE06G0684 CDE02G0705 CDE02G2298 CDE09G0790 CDE07G0757 CDE07G1511 CDE11G0861

Coenzyme metabolism > phylloquinone biosynthesis (8):
CDE02G0824, CDE06G2389, CDE03G0252, CDE02G1987, CDE02G3529, CDE11G0964, CDE06G0498, CDE02G4569

Coenzyme metabolism > lipoic acid biosynthesis (2):
- CDE05G0148
- CDE09G0839

Coenzyme metabolism > thiamine pyrophosphate biosynthesis (11):
- CDE01G0115
- CDE01G0405
- CDE02G0381
- CDE02G1172
- CDE03G0407
- CDE04G0688
- CDE04G3554
- CDE05G1992
- CDE08G1574
- CDE11G0241
- CDE12G0491

Coenzyme metabolism > S-adenosyl methionine (SAM) cycle (8):
CDE08G0195 CDE02G1498 CDE09G1358 CDE02G4145 CDE02G3464 CDE05G0584 CDE09G1010 CDE06G0917

Coenzyme metabolism > coenzyme A biosynthesis (11):
CDE10G0849, CDE09G0352, CDE12G0116, CDE01G0816, CDE11G0110, CDE05G0711, CDE10G0276, CDE01G0096, CDE09G0155, CDE02G3380, CDE09G0414

Coenzyme metabolism > tetrahydrofolate metabolism (28):
CDE05G1958, CDE07G1142, CDE02G1800, CDE05G3534, CDE06G0339, CDE05G3099, CDE02G4072, CDE04G1229, CDE12G0449, CDE05G0857, CDE09G0948, CDE06G0797, CDE02G2512, CDE10G0275, CDE05G1726, CDE10G0603, CDE10G1327, CDE04G2654, CDE12G0234, CDE10G0330, CDE09G0154, CDE08G0517, CDE07G0592, CDE05G0953, CDE08G0315,
CDE02G2221, CDE04G0587, CDE02G3355

Coenzyme metabolism > biotin biosynthesis (4):
CDE02G3177 CDE07G0588 CDE08G0072 CDE11G0103

Coenzyme metabolism > pyridoxalphosphate biosynthesis (4):
- CDE04G1863
- CDE04G3097
- CDE06G0494
- CDE02G2245

Coenzyme metabolism > prenylquinone biosynthesis (21):
- CDE02G0375
- CDE02G0376
- CDE02G0912
- CDE02G1251
- CDE02G2202
- CDE02G2708
- CDE02G3847
- CDE02G4596
- CDE04G3031
- CDE04G3595
- CDE05G0257
- CDE05G2585
- CDE05G3331
- CDE06G2610
- CDE07G1069
- CDE09G0513
- CDE09G0629
- CDE09G1340
- CDE09G1383
- CDE11G0304
- CDE11G1008

Coenzyme metabolism > NAD/NADP biosynthesis (14):
- CDE02G0827
- CDE03G0511
- CDE04G1397
- CDE04G3172
- CDE05G0064
- CDE05G1915
- CDE06G0041
- CDE06G0899
- CDE06G1485
- CDE08G0167
- CDE08G1087
- CDE08G1207
- CDE09G1335
- CDE10G0670
